Organism: Bipolaricaulis sanaerobius (SeqCode). Proteins placed by automatic annotation (unreviewed entries).

Sub-pathway: L-tryptophan from chorismate
Step 5 of 5: tryptophan synthase (EC 4.2.1.20). Genes: trpB (BARAN1_0146, A0A2X3KHW7)
  (1S,2R)-1-C-(indol-3-yl)glycerol 3-phosphate + L-serine = D-glyceraldehyde 3-phosphate + L-tryptophan + H2O [RHEA:10532]

Pathway: L-tryptophan biosynthesis (amino-acid biosynthesis) in Bipolaricaulis sanaerobius (SeqCode).
